Protein export - Archaeoglobus sulfaticallidus
KEGG pathway ast03060
Organism: Archaeoglobus sulfaticallidus (Prokaryotes > Archaea > Methanobacteriota > Archaeoglobus)
Derived from the reference map by orthology, which does not show that the pathway is active here.
Class: Genetic Information Processing > Folding, sorting and degradation

The protein export is the active transport of proteins from the cytoplasm to the exterior of the cell, or to the periplasmic compartment in Gram-negative bacteria. The sec dependent pathway is the general protein export system that transports newly synthesized proteins into or across the cell membrane. The translocation channel is formed from a conserved trimeric membrane protein complex, called the Sec61/SecY complex. The twin-arginine translocation (Tat) pathway is another protein transport system that transports folded proteins in bacteria, archaea, and chloroplasts. Many Tat systems comprise three functionally different membrane proteins, TatA, TatB, and TatC, but TatA and TatE seem to have overlapping functions, with TatA having by far the more important role.

Genes:
- Asulf_00105: protein translocase subunit secY/sec61 alpha [K03076]
- Asulf_01070: signal recognition particle subunit FFH/SRP54 (srp54) [K03106; EC 3.6.5.4]
- Asulf_01988: Archaeal signal recognition particle RNA [K01983]
- Asulf_00067: signal recognition particle-docking protein FtsY [K03110]
- Asulf_01297: protein translocase subunit secE/sec61 gamma [K07342]
- Asulf_00855: signal recognition particle, subunit SRP19 (srp19) [K03105]
- Asulf_01961: arsenite efflux ATP-binding protein ArsA [K01551; EC 7.3.2.7, 7.3.-.-]
- Asulf_01670: Sec-independent protein translocase TatA [K03116]
- Asulf_00878: Sec-independent protein secretion pathway component [K03117]
- Asulf_01725: Sec-independent protein translocase TatC [K03118]
- Asulf_01855: Sec-independent protein secretion pathway component TatC [K03118]
- Asulf_01649: signal peptidase I, archaeal type [K13280; EC 3.4.21.89]
